# beta-Alanine metabolism - Halarcobacter anaerophilus
KEGG pathway aana00410
Organism: Halarcobacter anaerophilus (Prokaryotes > Bacteria > Campylobacterota > Halarcobacter)
Derived from the reference map by orthology, which does not show that the pathway is active here.
Class: Metabolism > Metabolism of other amino acids

## Reactions
beta-Alanine => Pantothenate. ATP + (R)-Pantoate + beta-Alanine <=> AMP + Diphosphate + Pantothenate (R02473, EC 6.3.2.1). Catalysed by pantoate--beta-alanine ligase: panC (AANAER_2666).
L-Aspartate => beta-Alanine. L-Aspartate <=> beta-Alanine + CO2 (R00489, EC 4.1.1.11). Catalysed by aspartate 1-decarboxylase: panD (AANAER_0615).
